A KEGG organism pathway
Organism: Mesorhizobium ciceri biovar biserrulae (Prokaryotes > Bacteria > Alphaproteobacteria > Mesorhizobium)
Genes are placed on KEGG's reference pathway by orthology. The organism may not use every step.

Reaction sequence 1 (genes listed for only part of it):
1. L-Glutamate => 4-Aminobutanoate. Reaction R00261. No gene is listed for this step.
2. 4-Aminobutanoate <=> Succinate semialdehyde. 4-Aminobutanoate + 2-Oxoglutarate <=> Succinate semialdehyde + L-Glutamate (R01648, EC 2.6.1.19). Catalysed by 4-aminobutyrate aminotransferase: Mesci_0044. Alternatively: 4-Aminobutanoate + Pyruvate <=> Succinate semialdehyde + L-Alanine (R10178, EC 2.6.1.96). Catalysed by 4-aminobutyrate---pyruvate transaminase: Mesci_5413.
3. Succinate semialdehyde => Succinate. Succinate semialdehyde + NAD+ + H2O <=> Succinate + NADH + H+ (R00713, EC 1.2.1.16). Catalysed by succinate-semialdehyde dehydrogenase / glutarate-semialdehyde dehydrogenase: Mesci_3425, Mesci_5386, Mesci_5665, Mesci_5685. Alternatively: Succinate semialdehyde + NADP+ + H2O <=> Succinate + NADPH + H+ (R00714, EC 1.2.1.16, 1.2.1.79). Catalysed by succinate-semialdehyde dehydrogenase / glutarate-semialdehyde dehydrogenase: Mesci_3425, Mesci_5386, Mesci_5665, Mesci_5685.

Further reactions:
L-Glutamate <=> Ammonia + 2-Oxoglutarate. L-Glutamate + NAD+ + H2O <=> 2-Oxoglutarate + Ammonia + NADH + H+ (R00243, EC 1.4.1.2). Catalysed by glutamate dehydrogenase: Mesci_1149.
L-Glutamate <=> Ammonia + 2-Oxoglutarate. L-Glutamate + NADP+ + H2O <=> 2-Oxoglutarate + Ammonia + NADPH + H+ (R00248, EC 1.4.1.13). Catalysed by glutamate synthase (NADPH) large chain: Mesci_1877; glutamate synthase (NADPH) small chain: Mesci_1878.
L-Glutamine + 2-Oxoglutarate => L-Glutamate. 2 L-Glutamate + NADP+ <=> L-Glutamine + 2-Oxoglutarate + NADPH + H+ (R00114, EC 1.4.1.13). Catalysed by glutamate synthase (NADPH) large chain: Mesci_1877; glutamate synthase (NADPH) small chain: Mesci_1878.
L-Glutamate => L-Glutamine. ATP + L-Glutamate + Ammonia <=> ADP + Orthophosphate + L-Glutamine (R00253, EC 6.3.1.2). Catalysed by glutamine synthetase: Mesci_0358, Mesci_1090, Mesci_1839, Mesci_2412, Mesci_2489, Mesci_3662, Mesci_3664, Mesci_5156, Mesci_5180.
L-Glutamine => Ammonia + L-Glutamate. L-Glutamine + H2O <=> L-Glutamate + Ammonia (R00256, EC 3.5.1.2, 6.3.5.5). Catalysed by glutaminase: Mesci_3563; carbamoyl-phosphate synthase large subunit: Mesci_2276; carbamoyl-phosphate synthase small subunit: Mesci_2292; phosphoribosylformylglycinamidine synthase subunit PurQ / glutaminase: Mesci_4356.
L-Glutamine => Carbamoyl phosphate. 2 ATP + L-Glutamine + HCO3- + H2O <=> 2 ADP + Orthophosphate + L-Glutamate + Carbamoyl phosphate (R00575, EC 6.3.5.5). Catalysed by carbamoyl-phosphate synthase large subunit: Mesci_2276; carbamoyl-phosphate synthase small subunit: Mesci_2292.
L-Glutamine => D-Glucosamine 6-phosphate. L-Glutamine + D-Fructose 6-phosphate <=> L-Glutamate + D-Glucosamine 6-phosphate (R00768, EC 2.6.1.16). Catalysed by glutamine---fructose-6-phosphate transaminase (isomerizing): Mesci_0713, Mesci_4136, Mesci_5525.
L-Glutamine => 5-Phosphoribosylamine. 5-Phosphoribosylamine + Diphosphate + L-Glutamate <=> L-Glutamine + 5-Phospho-alpha-D-ribose 1-diphosphate + H2O (R01072, EC 2.4.2.14). Catalysed by amidophosphoribosyltransferase: Mesci_4764.
(S)-1-Pyrroline-5-carboxylate <=> L-Glutamate. (S)-1-Pyrroline-5-carboxylate + NAD+ + 2 H2O <=> L-Glutamate + NADH + H+ (R00707, EC 1.2.1.88). Catalysed by RHH-type transcriptional regulator, proline utilization regulon repressor / proline dehydrogenase / delta 1-pyrroline-5-carboxylate dehydrogenase: Mesci_3431.
(S)-1-Pyrroline-5-carboxylate <=> L-Glutamate. (S)-1-Pyrroline-5-carboxylate + NADP+ + 2 H2O <=> L-Glutamate + NADPH + H+ (R00708, EC 1.2.1.88). Catalysed by RHH-type transcriptional regulator, proline utilization regulon repressor / proline dehydrogenase / delta 1-pyrroline-5-carboxylate dehydrogenase: Mesci_3431.
Pyruvate => L-Alanine. L-Alanine + NAD+ + H2O <=> Pyruvate + Ammonia + NADH + H+ (R00396, EC 1.4.1.1). Catalysed by alanine dehydrogenase: Mesci_3679.
L-Alanine => Pyruvate. L-Alanine + Glyoxylate <=> Pyruvate + Glycine (R00369, EC 2.6.1.44). Catalysed by alanine-glyoxylate transaminase / serine-glyoxylate transaminase / serine-pyruvate transaminase: Mesci_2041.
L-Aspartate <=> Oxaloacetate. L-Aspartate + 2-Oxoglutarate <=> Oxaloacetate + L-Glutamate (R00355, EC 2.6.1.1). Catalysed by aspartate aminotransferase: Mesci_2249, Mesci_2573, Mesci_6223; aspartate aminotransferase: Mesci_3715.
L-Aspartate => Oxaloacetate. L-Aspartate + H2O + Oxygen <=> Oxaloacetate + Ammonia + Hydrogen peroxide (R00357, EC 1.4.3.16). Catalysed by L-aspartate oxidase: Mesci_5578.
L-Asparagine => L-Aspartate. L-Asparagine + H2O <=> L-Aspartate + Ammonia (R00485, EC 3.5.1.1). Catalysed by L-asparaginase / beta-aspartyl-peptidase: Mesci_6097.
L-Aspartate <=> D-Aspartate (R00491, EC 5.1.1.13). Catalysed by aspartate racemase: Mesci_5181.
L-Aspartate <=> L-Asparagine. ATP + L-Aspartate + L-Glutamine + H2O <=> AMP + Diphosphate + L-Asparagine + L-Glutamate (R00578, EC 6.3.5.4). Catalysed by asparagine synthase (glutamine-hydrolysing): Mesci_0245, Mesci_5359, Mesci_5375, Mesci_6442.
L-Aspartate => N6-(1,2-Dicarboxyethyl)-AMP. GTP + IMP + L-Aspartate <=> GDP + Orthophosphate + N6-(1,2-Dicarboxyethyl)-AMP (R01135, EC 6.3.4.4). Catalysed by adenylosuccinate synthase: Mesci_1307, Mesci_3896.
N6-(1,2-Dicarboxyethyl)-AMP => Fumarate. N6-(1,2-Dicarboxyethyl)-AMP <=> Fumarate + AMP (R01083, EC 4.3.2.2). Catalysed by adenylosuccinate lyase: Mesci_4348.
L-Aspartate => N-Carbamoyl-L-aspartate. Carbamoyl phosphate + L-Aspartate <=> Orthophosphate + N-Carbamoyl-L-aspartate (R01397, EC 2.1.3.2). Catalysed by aspartate carbamoyltransferase catalytic subunit: Mesci_4015.
L-Aspartate => N-(L-Arginino)succinate. ATP + L-Citrulline + L-Aspartate <=> AMP + Diphosphate + N-(L-Arginino)succinate (R01954, EC 6.3.4.5). Catalysed by argininosuccinate synthase: Mesci_0949.
N-(L-Arginino)succinate => Fumarate. N-(L-Arginino)succinate <=> Fumarate + L-Arginine (R01086, EC 4.3.2.1). Catalysed by argininosuccinate lyase: Mesci_1561.

Name of this pathway: Alanine, aspartate and glutamate metabolism - Mesorhizobium ciceri biovar biserrulae
KEGG pathway mci00250
Class: Metabolism > Amino acid metabolism
